Organism: Chondrus crispus
Source: MapMan bin assignment (Mercator4 X4, Ensembl Plants 39)

Genes assigned to this bin (1):
- CHC_T00001603001 (hypothetical protein)

MapMan bin: Redox homeostasis > low-molecular-weight scavengers > tocopherol biosynthesis > phytol kinase (VTE5)
Identifier: 10.3.2.7
Parent bin: Redox homeostasis > low-molecular-weight scavengers > tocopherol biosynthesis
